Flavobacterium_frigidarium_A4_bc51_testmultiplegenomes (TheMEMOLab/SalmonMicrobialGenomeAtlas_SMGA): genome-scale metabolic model of Flavobacterium frigidarium
File Flavobacterium_frigidarium_A4_bc51_testmultiplegenomes.mat in the GitHub repository TheMEMOLab/SalmonMicrobialGenomeAtlas_SMGA.

The model has 1128 reactions, 1071 metabolites and 740 genes. Metabolites by compartment: cytosol 997, extracellular space 74.
The model file names no subsystems; reactions are grouped by the subsystem or pathway that their identifiers have in BiGG, VMH, KEGG or MetaCyc, so a group may be only a fragment of its pathway.

Subsystems (reactions, genes):
- Reactions with no subsystem: 266, 204
- Transport: 84, 76
- Exchange/demand reaction: 72, 0
- Purine metabolism: 65, 45
- Pyrimidine metabolism: 54, 32
- Fatty acid biosynthesis: 34, 19
- Glycine, serine and threonine metabolism: 23, 32
- Porphyrin and chlorophyll metabolism: 20, 12
- Arginine and proline metabolism: 19, 21
- Valine, leucine and isoleucine degradation: 19, 14
- Phenylalanine, tyrosine and tryptophan biosynthesis: 18, 16
- Fatty acid elongation: 18, 5
- Lipopolysaccharide biosynthesis: 18, 15
- Glycolysis / Gluconeogenesis: 17, 27
- Alanine, aspartate and glutamate metabolism: 17, 29
- Cysteine and methionine metabolism: 16, 20
- Ubiquinone and other terpenoid-quinone biosynthesis: 16, 11
- Folate biosynthesis: 15, 19
- Histidine metabolism: 15, 14
- Pantothenate and CoA biosynthesis: 14, 9
- Lysine biosynthesis: 13, 10
- Citrate cycle (TCA cycle): 12, 11
- Valine, leucine and isoleucine biosynthesis: 12, 11
- Fatty Acid Degradation: 11, 8
- Pentose phosphate pathway: 11, 11
- Nicotinate and nicotinamide metabolism: 10, 12
- Terpenoid backbone biosynthesis: 10, 6
- Amino sugar and nucleotide sugar metabolism: 9, 9
- Riboflavin metabolism: 9, 6
- Fructose and mannose metabolism: 9, 10
- Vitamin B6 metabolism: 8, 6
- Phenylalanine metabolism: 8, 11
- Thiamine metabolism: 8, 7
- One carbon pool by folate: 8, 6
- biotin biosynthesis I: 8, 9
- Starch and sucrose metabolism: 7, 8
- Tryptophan metabolism: 7, 5
- Glyoxylate and dicarboxylate metabolism: 6, 9
- Peptidoglycan biosynthesis: 6, 6
- molybdenum cofactor biosynthesis: 6, 5
- Pyruvate metabolism: 5, 6
- Galactose metabolism: 5, 7
- Glycerophospholipid metabolism: 5, 6
- Propanoate metabolism: 5, 7
- Biotin metabolism: 5, 4
- Exchange and demand reactions: 4, 0
- Nitrogen metabolism: 4, 7
- Methane metabolism: 4, 3
- Carotenoid biosynthesis: 4, 3
- Streptomycin biosynthesis: 4, 6
- D-Glutamine and D-glutamate metabolism: 3, 3
- Glutathione metabolism: 3, 6
- superpathway of chorismate metabolism: 3, 4
- beta-Alanine metabolism: 3, 4
- Glycerolipid metabolism: 3, 4
- Lysine degradation: 3, 2
- Taurine and hypotaurine metabolism: 2, 2
- Pentose and glucuronate interconversions: 2, 2
- D-Alanine metabolism: 2, 4
- Synthesis and degradation of ketone bodies: 2, 3
- Carbon fixation in photosynthetic organisms: 2, 3
- Butanoate metabolism: 2, 2
- Tyrosine metabolism: 2, 3
- Benzoate degradation: 2, 4
- Aminobenzoate degradation: 2, 2
- adenosylcobalamin biosynthesis II (aerobic): 2, 2
- long-chain fatty acid activation: 2, 1
- Lipid A-core biosynthesis (E. coli K-12): 2, 0
- aerobic respiration I (cytochrome c): 2, 7
- thiazole biosynthesis II (aerobic bacteria): 2, 2
- bis(guanylyl molybdenum cofactor) biosynthesis: 2, 1
- (aminomethyl)phosphonate degradation: 1, 1
- iron reduction and absorption: 1, 0
- pyruvate fermentation to acetate and lactate I: 1, 6
- superoxide radicals degradation: 1, 3
- trehalose biosynthesis I: 1, 1
- Carbon fixation pathways in prokaryotes: 1, 1
- superpathway of (Kdo)2-lipid A biosynthesis: 1, 1
- Flavonoid biosynthesis: 1, 1
- sedoheptulose bisphosphate bypass: 1, 1
- L-lysine biosynthesis I: 1, 1
- phenylmercury acetate degradation: 1, 1
- Biosynthesis of siderophore group nonribosomal peptides: 1, 1
- Caprolactam degradation: 1, 1
- Cyanoamino acid metabolism: 1, 1
- Styrene degradation: 1, 1
- rubber biosynthesis: 1, 1
- poly(ribitol phosphate) wall teichoic acid biosynthesis I (B. subtilis): 1, 2
- Sulfur metabolism: 1, 5
- glycerol degradation I: 1, 1
- vancomycin resistance I: 1, 1
- Geraniol degradation: 1, 1
- 9-decynoate biosynthesis: 1, 2
- muropeptide degradation: 1, 1
- ATP biosynthesis: 1, 8
- superpathway of histidine, purine, and pyrimidine biosynthesis: 1, 1
- superpathway of methylglyoxal degradation: 1, 1
- TCA cycle VII (acetate-producers): 1, 1
- pyruvate to cytochrome bo oxidase electron transfer: 1, 1
- spermine and spermidine degradation I: 1, 1
- thiamine diphosphate biosynthesis I (E. coli): 1, 2
- lipoate biosynthesis and incorporation III (Bacillus): 1, 1
- L-lysine degradation VII: 1, 0
- guanylyl molybdenum cofactor biosynthesis: 1, 1
- cytidylyl molybdenum cofactor biosynthesis: 1, 1
- biotin biosynthesis II: 1, 1
- thiazole biosynthesis I (facultative anaerobic bacteria): 1, 1
- methanogenesis from H2 and CO2: 1, 1

Biomass reaction GramNegativeBiomass auto biomass: 40.1102 ATP + 35.5403 H2O + 0.00280616 Thiamine diphosphate + 0.00280616 Riboflavin + 0.00280616 Nicotinamide adenine dinucleotide + 0.00280616 Fe2+ + 0.00280616 Iron (Fe3+) + 0.00280616 Nicotinamide adenine dinucleotide phosphate + 0.219088 L-Glutamate + 0.219088 L-Glutamine + 0.00280616 Coenzyme A + 0.0908319 UTP + 0.00280616 FMN + 0.00280616 Flavin adenine dinucleotide oxidized + 0.00280616 Pyridoxal 5'-phosphate + 0.127801 L-Methionine + 0.00280616 S-Adenosyl-L-methionine + 0.179456 L-Serine + 0.427934 L-Alanine + 0.00280616 Reduced glutathione + 0.00280616 Protoheme + 0.135407 GTP + 0.200831 L-Aspartate + 0.50987 Glycine + 0.00280616 UDP-N-acetyl-D-glucosamine + 0.285438 L-Lysine + 0.200831 L-Asparagine + 0.0841036 CTP + 0.00280616 Sulfate + 0.246697 L-Arginine + 0.0472019 L-Tryptophan + 0.154519 L-Phenylalanine + 0.120677 L-Tyrosine + 0.0761465 L-Cysteine + 0.00280616 5,6,7,8-Tetrahydrofolate + 0.00280616 10-Formyltetrahydrofolate + 0.00280616 5-Methyltetrahydrofolate + 0.00280616 Biotin + 0.375389 L-Leucine + 0.0210866 DATP + 0.00280616 Putrescine + 0.0792636 L-Histidine + 0.352233 L-Valine + 0.184355 L-Proline + 0.211073 L-Threonine + 0.00280616 Adenosylcobalamin + 0.0109599 DGTP + 0.00280616 Spermidine + 0.0210866 DTTP + 0.241799 L-Isoleucine + 0.0109599 DCTP + 0.00280616 Siroheme + 0.0250106 Undecaprenyl diphosphate + 0.00280616 Potassium + 0.00280616 Zinc + 0.00280616 ACP + 0.00280616 Calcium + 0.00280616 Copper + 0.00280616 Magnesium + 0.00280616 Manganese + 0.00280616 Chloride + 0.00280616 Co2+ + 0.00280616 Menaquinone 8 + 0.00280616 Ubiquinone-8 + 0.00280616 2-Demethylmenaquinone 8 + 0.0250106 Core oligosaccharide lipid A + 0.0311453 Phosphatidylglycerol (dioctadecanoyl, n-C18:0) + 0.0311453 Phosphatidylethanolamine (dioctadecanoyl, n-C18:0) + 0.0250106 PGP + 0.0311453 Cardiolipin (tetraoctadecanoyl, n-C18:0) + proteinsynth + dnarep + rnatrans => 40 H+ + 40 ADP + 39.9972 Phosphate + Biomass: total + 0.484611 Diphosphate + 0.00280616 5,6-Dimethylbenzimidazole + 0.00280616 Cobinamide + 0.00280616 Apoprotein + 0.0250106 PGPm1